A KEGG organism pathway
Organism: Thermoclostridium stercorarium subsp. stercorarium DSM 8532 (Prokaryotes > Bacteria > Clostridia > Thermoclostridium)
Derived from the reference map by orthology, which does not show that the pathway is active here.

[Reaction sequence 1]
Step 1: 5-(2-Hydroxyethyl)-4-methylthiazole => 4-Methyl-5-(2-phosphooxyethyl)thiazole. ATP + 5-(2-Hydroxyethyl)-4-methylthiazole <=> ADP + 4-Methyl-5-(2-phosphooxyethyl)thiazole (R04448, EC 2.7.1.50). Catalysed by hydroxyethylthiazole kinase: Clst_1771.
Step 2: New starting compound: 4-Amino-5-hydroxymethyl-2-methylpyrimidine => 4-Amino-2-methyl-5-(phosphooxymethyl)pyrimidine. ATP + 4-Amino-5-hydroxymethyl-2-methylpyrimidine <=> ADP + 4-Amino-2-methyl-5-(phosphooxymethyl)pyrimidine (R03471, EC 2.7.1.49). Catalysed by hydroxymethylpyrimidine/phosphomethylpyrimidine kinase: Clst_1767, Clst_1768.
Step 3: 4-Amino-2-methyl-5-(phosphooxymethyl)pyrimidine => 4-Amino-5-hydroxymethyl-2-methylpyrimidine diphosphate. ATP + 4-Amino-2-methyl-5-(phosphooxymethyl)pyrimidine <=> ADP + 4-Amino-5-hydroxymethyl-2-methylpyrimidine diphosphate (R04509, EC 2.7.4.7). Catalysed by hydroxymethylpyrimidine/phosphomethylpyrimidine kinase: Clst_1767, Clst_1768.
Step 4: 4-Amino-5-hydroxymethyl-2-methylpyrimidine diphosphate + 4-Methyl-5-(2-phosphooxyethyl)thiazole => Thiamin monophosphate. 4-Amino-5-hydroxymethyl-2-methylpyrimidine diphosphate + 4-Methyl-5-(2-phosphooxyethyl)thiazole <=> Diphosphate + Thiamin monophosphate (R03223, EC 2.5.1.3). Catalysed by thiamine-phosphate pyrophosphorylase: Clst_1770.

[Reaction sequence 2 (genes listed for only part of it)]
Step 1: Sulfur-carrier protein => Adenylyl-[sulfur-carrier protein]. Reaction R07459. No gene is listed for this step.
Step 2: Adenylyl-[sulfur-carrier protein] => Thiocarboxy-[sulfur-carrier protein]. [Enzyme]-S-sulfanylcysteine + Adenylyl-[sulfur-carrier protein] + Reduced acceptor <=> AMP + Thiocarboxy-[sulfur-carrier protein] + [Enzyme]-cysteine + Acceptor (R07461, EC 2.8.1.4). Catalysed by tRNA uracil 4-sulfurtransferase: thiI (Clst_1293).
Step 3: New starting compound: L-Tyrosine => Iminoglycine. L-Tyrosine + S-Adenosyl-L-methionine + Reduced acceptor <=> Iminoglycine + 4-Cresol + 5'-Deoxyadenosine + L-Methionine + Acceptor (R10246, EC 4.1.99.19). Catalysed by 2-iminoacetate synthase: hydG (Clst_0663).
Step 4: 1-Deoxy-D-xylulose 5-phosphate + Iminoglycine + Thiocarboxy-[sulfur-carrier protein] => 2-[(2R,5Z)-2-Carboxy-4-methylthiazol-5(2H)-ylidene]ethyl phosphate. Reaction R10247. No gene is listed for this step.
Step 5: 2-[(2R,5Z)-2-Carboxy-4-methylthiazol-5(2H)-ylidene]ethyl phosphate => 2-(2-Carboxy-4-methylthiazol-5-yl)ethyl phosphate. Reaction R09977. No gene is listed for this step.
Step 6: New starting compound: Aminoimidazole ribotide => 4-Amino-2-methyl-5-(phosphooxymethyl)pyrimidine. Aminoimidazole ribotide + S-Adenosyl-L-methionine <=> 4-Amino-2-methyl-5-(phosphooxymethyl)pyrimidine + 5'-Deoxyadenosine + L-Methionine + Formate + CO (R03472, EC 4.1.99.17). Catalysed by phosphomethylpyrimidine synthase: Clst_2231.
Step 7: 4-Amino-2-methyl-5-(phosphooxymethyl)pyrimidine => 4-Amino-5-hydroxymethyl-2-methylpyrimidine diphosphate. Reaction R04509 (Clst_1767, Clst_1768), as in step 3 of reaction sequence 1.
Step 8: 4-Amino-5-hydroxymethyl-2-methylpyrimidine diphosphate + 2-(2-Carboxy-4-methylthiazol-5-yl)ethyl phosphate => Thiamin monophosphate. 4-Amino-5-hydroxymethyl-2-methylpyrimidine diphosphate + 2-(2-Carboxy-4-methylthiazol-5-yl)ethyl phosphate <=> Thiamin monophosphate + Diphosphate + CO2 (R10712, EC 2.5.1.3). Catalysed by thiamine-phosphate pyrophosphorylase: Clst_1770.
Step 9: Thiamin monophosphate => Thiamin diphosphate. Reaction R00617. No gene is listed for this step.

[Further reactions]
* Thiamin monophosphate => Thiamine. Thiamin monophosphate + H2O <=> Thiamine + Orthophosphate (R02135, EC 3.1.3.1, 3.1.3.100). Catalysed by alkaline phosphatase: Clst_1886; ribosome biogenesis GTPase / thiamine phosphate phosphatase: Clst_1971.
* Thiamine => Thiamin diphosphate. ATP + Thiamine <=> AMP + Thiamin diphosphate (R00619, EC 2.7.6.2). Catalysed by thiamine pyrophosphokinase: Clst_1969.
* Thiamin diphosphate => Thiamin monophosphate. Thiamin diphosphate + H2O <=> Thiamin monophosphate + Orthophosphate (R00615, EC 3.6.1.-). Catalysed by ribosome biogenesis GTPase / thiamine phosphate phosphatase: Clst_1971.
* Thiamin diphosphate => Thiamin triphosphate. Thiamin diphosphate + ADP <=> Thiamin triphosphate + AMP (R11319, EC 2.7.4.3). Catalysed by adenylate kinase: Clst_2511.
* D-Glyceraldehyde 3-phosphate + Pyruvate => 1-Deoxy-D-xylulose 5-phosphate. Pyruvate + D-Glyceraldehyde 3-phosphate <=> 1-Deoxy-D-xylulose 5-phosphate + CO2 (R05636, EC 2.2.1.7). Catalysed by 1-deoxy-D-xylulose-5-phosphate synthase: Clst_2151.
* [Enzyme]-cysteine + L-Cysteine => [Enzyme]-S-sulfanylcysteine. [Enzyme]-cysteine + L-Cysteine <=> [Enzyme]-S-sulfanylcysteine + L-Alanine (R07460, EC 2.8.1.7). Catalysed by cysteine desulfurase: nifS (Clst_0879), Clst_1294.

This pathway is Thiamine metabolism - Thermoclostridium stercorarium subsp. stercorarium DSM 8532.
KEGG pathway csd00730
Class: Metabolism > Metabolism of cofactors and vitamins

[Modules complete in this genome]
* Thiamine salvage pathway, HMP/HET => TMP (M00899)
